Organism: Nycticryphes semicollaris. Proteins placed by automatic annotation (unreviewed entries).

Sub-pathway: N-formimidoyl-L-glutamate from L-histidine
Step 1 of 3: histidine ammonia-lyase (EC 4.3.1.3). Genes: Hal (NYCSEM_R09366, A0A7L1HNE8)
  L-histidine = trans-urocanate + NH4(+) [RHEA:21232]
Step 3 of 3: imidazolonepropionase (EC 3.5.2.7). Genes: Amdhd1 (NYCSEM_R08034, A0A7L1HQ60)
  4-imidazolone-5-propanoate + H2O = N-formimidoyl-L-glutamate [RHEA:23660]

Not placed at a step:
Other members. Genes: Ftcd (NYCSEM_R07092, A0A7L1HVD9)

Pathway: L-histidine degradation into L-glutamate (amino-acid degradation) in Nycticryphes semicollaris.
